Pathway: Apoptosis - Aquila chrysaetos chrysaetos (golden eagle)
KEGG pathway achc04210
Organism: Aquila chrysaetos chrysaetos (golden eagle) (Eukaryotes > Animals > Birds > Accipitriformes)
The steps and any description are KEGG's general ones. This genome's genes are matched to them by orthology.
Class: Cellular Processes > Cell growth and death

Apoptosis is a genetically programmed process for the elimination of damaged or redundant cells by activation of caspases (aspartate-specific cysteine proteases). The onset of apoptosis is controlled by numerous interrelating processes. The 'extrinsic' pathway involves stimulation of members of the tumor necrosis factor (TNF) receptor subfamily, such as TNFRI, CD95/Fas or TRAILR (death receptors), located at the cell surface, by their specific ligands, such as TNF-alpha, FasL or TRAIL, respectively. The 'intrinsic' pathway is activated mainly by non-receptor stimuli, such as DNA damage, ER stress, metabolic stress, UV radiation or growth-factor deprivation. The central event in the 'intrinsic' pathway is the mitochondrial outer membrane permeabilization (MOMP), which leads to the release of cytochrome c. These two pathways converge at the level of effector caspases, such as caspase-3 and caspase-7. The third major pathway is initiated by the constituents of cytotoxic granules (e.g. Perforin and Granzyme B) that are released by CTLs (cytotoxic T-cells) and NK (natural killer) cells. Granzyme B, similarly to the caspases, cleaves its substrates after aspartic acid residues, suggesting that this protease has the ability to activate members of the caspase family directly. It is the balance between the pro-apoptotic and anti-apoptotic signals that eventually determines whether cells will undergo apoptosis, survive or proliferate. TNF family of ligands activates anti-apoptotic or cell-survival signals as well as apoptotic signals. NGF and Interleukin-3 promotes the survival, proliferation and differentiation of neurons or hematopoietic cells, respectively. Withdrawal of these growth factors leads to cell death, as described above.

## Interactions and regulation (reference wiring, genes placed by orthology)
TNFSF10 activates 115350118 [TNFRSF10A_B].
115350118 [TNFRSF10A_B] activates FADD.
FADD activates 115342550 [CASP8]/115343326 [CASP8] and CASP10.
CASP10 activates BID.
115342550 [CASP8]/115343326 [CASP8] activates CASP6, CASP3, CASP7/115349915 [CASP7] and BID.
CASP6 inhibits LMNA group (LMNA, LMNB1, LMNB2, 115341198 [LMNB]) and ACTB/ACTG1/115341775 [ACTB_G1].
CASP7/115349915 [CASP7] inhibits PARP1/PARP3/PARP4 and ACTB/ACTG1/115341775 [ACTB_G1].
CASP3 inhibits SPTAN1, PARP1/PARP3/PARP4, DFFA and ACTB/ACTG1/115341775 [ACTB_G1].
FASLG activates FAS.
FAS activates FADD.
CFLAR inhibits 115342550 [CASP8]/115343326 [CASP8] and CASP10.
The complex of TRAF2 + ERN2/ERN1 activates MAP3K5.
MAP3K5 activates MAPK9/MAPK10/MAPK8 by phosphorylation.
MAPK9/MAPK10/MAPK8 inhibits BCL2L1 and BCL2 by phosphorylation.
MAPK9/MAPK10/MAPK8 activates BID.
MAPK9/MAPK10/MAPK8 activates JUN and FOS by phosphorylation.
BCL2 inhibits BAK1.
BCL2L1 inhibits BAK1.
FOS induces expression of TP53, FAS, FASLG, BCL2L11 and HRK.
JUN induces expression of TP53, FAS, FASLG, BCL2L11 and HRK.
EIF2AK3 phosphorylates EIF2S1.
EIF2S1 activates ATF4.
ATF4 induces expression of DDIT3.
DDIT3 indirectly inhibits BCL2L1 and BCL2.
Calcium cation activates CAPN1/CAPN11/CAPN2.
TNFRSF1A activates the complex of FADD + TRADD and the complex of TRAF2 + RIPK1 + TRADD.
The complex of FADD + TRADD activates 115342550 [CASP8]/115343326 [CASP8] and CASP10.
TRAF2 activates DAB2IP and MAP3K14.
DAB2IP activates MAP3K5.
MAP3K14 activates CHUK/IKBKB by phosphorylation.
CHUK/IKBKB phosphorylates NFKBIA.
NFKBIA dissociates from NFKB1.
NFKB1 induces expression of PTPN13, CFLAR, XIAP group (XIAP, BIRC5, 115353209 [BIRC2_3], 115342697 [BIRC5]), GADD45G/GADD45B/GADD45A, TRAF1/TRAF2, BCL2L1 and BCL2A1.
The complex of CASP2 + PIDD1 activates BID.
CTSB group (CTSB, CTSC, CTSD, CTSH, CTSK, CTSL, CTSO, CTSZ, 115349310 [CTSL], 115345557 [CTSS], 115345558 [CTSS]) inhibits BCL2L1, BCL2 and XIAP group.
CTSB group activates BID.
XIAP group inhibits CASP9, CASP3 and CASP7/115349915 [CASP7].
CASP9 inhibits PARP1/PARP3/PARP4.
CASP9 activates CASP6, CASP3 and CASP7/115349915 [CASP7].
MCL1 inhibits BCL2L11.
BCL2L11 inhibits BCL2L1 and BCL2.
DIABLO inhibits XIAP group.
115346841 [SEPT4] inhibits XIAP group.
HTRA2 inhibits XIAP group.
ATM activates TP53 by phosphorylation.
TP53 induces expression of BAK1, PIDD1, BID, APAF1, FAS, 115350118 [TNFRSF10A_B] and PMAIP1.
PMAIP1 inhibits BCL2 and BCL2L1.
115339645 [CYC] activates CASP9.
115339645 [CYC] binds APAF1.
APAF1 activates CASP9.
NGF activates NTRK1.
NTRK1 indirectly activates PIK3CD group (PIK3CD, PIK3CB, PIK3CA, PIK3R1, PIK3R2, 115348975 [PIK3R1_2_3], 121233034 [PIK3R1_2_3]) and HRAS/KRAS/NRAS.
HRAS/KRAS/NRAS activates RAF1.
RAF1 activates MAP2K1/MAP2K2 by phosphorylation.
MAP2K1/MAP2K2 activates MAPK1 by phosphorylation.
MAPK1 indirectly induces expression of BCL2.
PIK3CD group activates Phosphatidylinositol-3,4,5-trisphosphate.
Phosphatidylinositol-3,4,5-trisphosphate activates PDPK1.
PDPK1 activates AKT1 group (AKT1, AKT3, 115338049 [AKT], 115338050 [AKT]) by phosphorylation.
AKT1 group activates CHUK/IKBKB by phosphorylation.
CSF2RB/115352694 [CSF2RB] activates HRAS/KRAS/NRAS.
CSF2RB/115352694 [CSF2RB] indirectly activates PIK3CD group.

## Genes
PARP3 (115333440): protein mono-ADP-ribosyltransferase PARP3 isoform X1 [K10798; EC 2.4.2.-]
XIAP (115333630): E3 ubiquitin-protein ligase XIAP isoform X1 [K04725; EC 2.3.2.27]
AIFM1 (115333742): apoptosis-inducing factor 1, mitochondrial isoform X1 [K04727; EC 1.-.-.-]
FOS (115333806): LOW QUALITY PROTEIN: proto-oncogene c-Fos [K04379]
MAPK9 (115334063): mitogen-activated protein kinase 9 isoform X1 [K04440; EC 2.7.11.24]
NGF (115334762): beta-nerve growth factor [K02582]
ITPR3 (115334771): inositol 1,4,5-trisphosphate receptor type 3 [K04960]
DAB2IP (115334876): disabled homolog 2-interacting protein isoform X1 [K19901]
115335082: tubulin alpha-8 chain [K07374]
BAK1 (115335157): bcl-2 homologous antagonist/killer [K14021]
SPTAN1 (115335295): spectrin alpha chain, non-erythrocytic 1 isoform X9 [K06114]
ENDOG (115335300): endonuclease G, mitochondrial [K01173]
TRAF2 (115335375): TNF receptor-associated factor 2 isoform X1 [K03173; EC 2.3.2.27]
TRAF1 (115335383): TNF receptor-associated factor 1 isoform X1 [K03172]
NRAS (115335439): GTPase NRas isoform X1 [K07828]
PDPK1 (115335528): 3-phosphoinositide-dependent protein kinase 1 isoform X1 [K06276; EC 2.7.11.1]
ERN2 (115335879): serine/threonine-protein kinase/endoribonuclease IRE2 [K08852; EC 2.7.11.1, 3.1.26.-]
ACTB (115336033): actin, cytoplasmic 1 [K05692]
APAF1 (115336106): apoptotic protease-activating factor 1 isoform X1 [K02084]
LMNB1 (115336644): lamin-B1 isoform X1 [K07611]
CTSL (115336971): procathepsin L [K01365; EC 3.4.22.15]
PIK3R1 (115337134): phosphatidylinositol 3-kinase regulatory subunit alpha isoform X1 [K02649]
CASP3 (115337302): caspase-3 [K02187; EC 3.4.22.56]
PMAIP1 (115337331): phorbol-12-myristate-13-acetate-induced protein 1 [K10131]
NFKBIA (115337413): NF-kappa-B inhibitor alpha [K04734]
GADD45G (115337438): growth arrest and DNA damage-inducible protein GADD45 gamma [K04402]
HTRA2 (115338040): serine protease HTRA2, mitochondrial [K08669; EC 3.4.21.108]
115338049: RAC-beta serine/threonine-protein kinase [K04456; EC 2.7.11.1]
115338050: RAC-beta serine/threonine-protein kinase-like isoform X1 [K04456; EC 2.7.11.1]
TP53 (115338264): LOW QUALITY PROTEIN: cellular tumor antigen p53 [K04451]
CAPN1 (115338336): calpain-1 catalytic subunit [K01367; EC 3.4.22.52]
MAPK10 (115338798): mitogen-activated protein kinase 10 isoform X1 [K04440; EC 2.7.11.24]
CTSZ (115338811): cathepsin Z [K08568; EC 3.4.18.1]
BCL2L1 (115339188): bcl-2-like protein 1 isoform X1 [K04570]
115339645: cytochrome c [K08738]
ACTG1 (115340949): actin, cytoplasmic 2 [K05692]
115341198: lamin-L(III)-like isoform X1 [K07611]
ERN1 (115341255): serine/threonine-protein kinase/endoribonuclease IRE1 isoform X1 [K08852; EC 2.7.11.1, 3.1.26.-]
NFKB1 (115341473): nuclear factor NF-kappa-B p105 subunit isoform X1 [K02580]
CASP6 (115341718): caspase-6 isoform X1 [K04396; EC 3.4.22.59]
115341771: tubulin alpha-3 chain [K07374]
115341772: tubulin alpha-3 chain-like [K07374]
115341775: actin, cytoplasmic type 5 [K05692]
CTSH (115341996): pro-cathepsin H isoform X1 [K01366; EC 3.4.22.16]
MAP2K1 (115342153): dual specificity mitogen-activated protein kinase kinase 1 [K04368; EC 2.7.12.2]
BCL2A1 (115342320): bcl-2-related protein A1 [K02162]
PIK3CD (115342450): phosphatidylinositol 4,5-bisphosphate 3-kinase catalytic subunit delta isoform [K00922; EC 2.7.1.153]
115342550: caspase-8-like isoform X1 [K04398; EC 3.4.22.61]
PTPN13 (115342598): tyrosine-protein phosphatase non-receptor type 13 isoform X1 [K02374]
CTSO (115342629): cathepsin O isoform X1 [K01374; EC 3.4.22.42]
115342697: baculoviral IAP repeat-containing protein 5.1-like [K08731]
DFFA (115342707): DNA fragmentation factor subunit alpha [K02310]
115342842: tubulin alpha chain [K07374]
115342843: tubulin alpha-5 chain isoform X1 [K07374]
DFFB (115342979): DNA fragmentation factor subunit beta isoform X1 [K02311; EC 3.-.-.-]
CASP9 (115343190): caspase-9 [K04399; EC 3.4.22.62]
CASP10 (115343323): caspase-10 isoform X1 [K04400; EC 3.4.22.63]
CFLAR (115343325): LOW QUALITY PROTEIN: CASP8 and FADD-like apoptosis regulator [K04724]
115343326: caspase-8-like [K04398; EC 3.4.22.61]
EIF2AK3 (115343397): eukaryotic translation initiation factor 2-alpha kinase 3 isoform X1 [K08860; EC 2.7.11.1]
TNFRSF1A (115343515): tumor necrosis factor receptor superfamily member 1A isoform X2 [K03158]
CASP2 (115343994): caspase-2 [K02186; EC 3.4.22.55]
MAP3K14 (115344910): mitogen-activated protein kinase kinase kinase 14 [K04466; EC 2.7.11.25]
BCL2L11 (115344950): bcl-2-like protein 11 isoform X1 [K16341]
MAP3K5 (115344983): mitogen-activated protein kinase kinase kinase 5 [K04426; EC 2.7.11.25]
DIABLO (115345326): diablo homolog, mitochondrial [K10522]
NTRK1 (115345406): high affinity nerve growth factor receptor isoform X1 [K03176; EC 2.7.10.1]
MCL1 (115345514): LOW QUALITY PROTEIN: induced myeloid leukemia cell differentiation protein Mcl-1 [K02539]
CTSK (115345553): cathepsin K [K01371; EC 3.4.22.38]
115345557: cathepsin S-like [K01368; EC 3.4.22.27]
115345558: cathepsin S-like isoform X2 [K01368; EC 3.4.22.27]
HRK (115345622): LOW QUALITY PROTEIN: activator of apoptosis harakiri [K02512]
TRADD (115345654): tumor necrosis factor receptor type 1-associated DEATH domain protein [K03171]
LMNA (115346053): lamin [K12641]
MAPK1 (115346261): mitogen-activated protein kinase 1 [K04371; EC 2.7.11.24]
115346841: septin-5-like isoform X1 [K16943]
PIK3CB (115347173): phosphatidylinositol 4,5-bisphosphate 3-kinase catalytic subunit beta isoform [K00922; EC 2.7.1.153]
PIK3CA (115347305): phosphatidylinositol 4,5-bisphosphate 3-kinase catalytic subunit alpha isoform [K00922; EC 2.7.1.153]
TNFSF10 (115347472): tumor necrosis factor ligand superfamily member 10 isoform X1 [K04721]
115347788: tubulin alpha-3 chain isoform X1 [K07374]
AKT1 (115347910): RAC-alpha serine/threonine-protein kinase [K04456; EC 2.7.11.1]
CASP7 (115347960): caspase-7 isoform X2 [K04397; EC 3.4.22.60]
MAPK8 (115347976): mitogen-activated protein kinase 8 isoform X1 [K04440; EC 2.7.11.24]
EIF2S1 (115348312): eukaryotic translation initiation factor 2 subunit 1 [K03237]
CHUK (115348471): inhibitor of nuclear factor kappa-B kinase subunit alpha isoform X1 [K04467; EC 2.7.11.10]
FAS (115348644): tumor necrosis factor receptor superfamily member 6 isoform X1 [K04390]
JUN (115348746): transcription factor AP-1 [K04448]
LMNB2 (115348827): lamin-B2 [K07611]
GADD45B (115348869): growth arrest and DNA damage-inducible protein GADD45 beta [K04402]
115348975: phosphatidylinositol 3-kinase regulatory subunit gamma isoform X1 [K02649]
FASLG (115349144): tumor necrosis factor ligand superfamily member 6 isoform X1 [K04389]
MAP2K2 (115349300): dual specificity mitogen-activated protein kinase kinase 2 isoform X1 [K04369; EC 2.7.12.2]
115349310: procathepsin L-like isoform X3 [K01365; EC 3.4.22.15]
PIK3R2 (115349575): phosphatidylinositol 3-kinase regulatory subunit beta isoform X1 [K02649]
GADD45A (115349650): growth arrest and DNA damage-inducible protein GADD45 alpha [K04402]
115349915: caspase-3-like [K04397; EC 3.4.22.60]
CAPN2 (115349962): calpain-2 catalytic subunit [K03853; EC 3.4.22.53]
115350118: tumor necrosis factor receptor superfamily member 10A-like isoform X3 [K04722]
PARP1 (115350124): poly [ADP-ribose] polymerase 1 [K24070; EC 2.4.2.30]
CAPN11 (115350221): calpain-11 [K01367; EC 3.4.22.52]
AKT3 (115350251): RAC-gamma serine/threonine-protein kinase isoform X1 [K04456; EC 2.7.11.1]
BIRC5 (115350343): baculoviral IAP repeat-containing protein 5 isoform X1 [K08731]
IKBKB (115350500): inhibitor of nuclear factor kappa-B kinase subunit beta isoform X1 [K07209; EC 2.7.11.10]
CTSB (115350923): cathepsin B [K01363; EC 3.4.22.1]
DDIT3 (115351083): DNA damage-inducible transcript 3 protein [K04452]
CTSD (115351636): cathepsin D [K01379; EC 3.4.23.5]
PIDD1 (115351779): p53-induced death domain-containing protein 1 isoform X2 [K10130]
HRAS (115351819): GTPase HRas [K02833]
FADD (115351998): FAS-associated death domain protein [K02373]
ATF4 (115352336): cyclic AMP-dependent transcription factor ATF-4 [K04374]
ITPR2 (115352454): inositol 1,4,5-trisphosphate receptor type 2 isoform X2 [K04959]
KRAS (115352540): GTPase KRas isoform X2 [K07827]
115352588: tubulin alpha-4 chain-like [K07374]
115352590: tubulin alpha-4 chain isoform X1 [K07374]
115352694: cytokine receptor common subunit beta-like isoform X1 [K04738]
BID (115352740): BH3-interacting domain death agonist isoform X2 [K04726]
CSF2RB (115352756): cytokine receptor common subunit beta [K04738]
BCL2 (115353069): apoptosis regulator Bcl-2 [K02161]
RIPK1 (115353096): receptor-interacting serine/threonine-protein kinase 1 [K02861; EC 2.7.11.1]
115353209: inhibitor of apoptosis protein isoform X1 [K16060]
ATM (115353268): serine-protein kinase ATM isoform X1 [K04728; EC 2.7.11.1]
CTSC (115353494): dipeptidyl peptidase 1 [K01275; EC 3.4.14.1]
PARP4 (115353614): LOW QUALITY PROTEIN: protein mono-ADP-ribosyltransferase PARP4 [K10798; EC 2.4.2.-]
ITPR1 (115353680): inositol 1,4,5-trisphosphate receptor type 1 isoform X1 [K04958]
RAF1 (115353699): RAF proto-oncogene serine/threonine-protein kinase isoform X1 [K04366; EC 2.7.11.1]
121233034: phosphatidylinositol 3-kinase regulatory subunit alpha-like isoform X1 [K02649]

## Compounds on the reference map, across all species
Hydrogen peroxide; Calcium cation; Sphingosine; Phosphatidylinositol-3,4,5-trisphosphate

## Related pathways
MAPK signaling pathway; Calcium signaling pathway; p53 signaling pathway; Protein processing in endoplasmic reticulum
